EMBL GEMs Aneurinibacillus terranovensis DSM 18919: Riboflavin metabolism
Organism: Aneurinibacillus terranovensis DSM 18919
3 reactions and 3 genes.
The model file names no subsystems; reactions are grouped by the subsystem or pathway that their identifiers have in BiGG, VMH, KEGG or MetaCyc, so a group may be only a fragment of its pathway.

1. ACP1 FMN, EC 3.1.3.2
   FMN + H2O -> Phosphate + Riboflavin  (cytosol)
   Genes: WP_081413431.1

2. GTP cyclohydrolase II
   GTP + 3 H2O -> Formate + 2 H+ + Diphosphate + 2 5 Diamino 6 hydroxy 4 5 phosphoribosylamino pyrimidine  (cytosol)
   Genes: WP_027415868.1

3. Diaminohydroxyphosphoribosylaminopyrimidine deaminase
   H+ + H2O + 2 5 Diamino 6 hydroxy 4 5 phosphoribosylamino pyrimidine -> 5-Amino-6-(5'-phosphoribosylamino)uracil + Ammonium  (cytosol)
   Genes: WP_027415866.1